Protein biosynthesis > organelle machinery > plastidial ribosome biogenesis > small ribosomal subunit proteome > component cS22
Lotus japonicus, MapMan bin assignment (MapMan store resource 543)

Identifier: 17.6.2.3.22
Parent bin: Protein biosynthesis > organelle machinery > plastidial ribosome biogenesis > small ribosomal subunit proteome

Genes assigned to this bin (1):
- lotjagi3g1v0124900
